AGORA2 Rahnella aquatilis CIP 78 65 ATCC 33071: Benzoate degradation
Organism: Rahnella aquatilis CIP 78 65 ATCC 33071
4 reactions and 6 genes.

reaction | equation | compartment | EC | gene rule | PMID
4-oxalocrotonate tautomerase | 2-Hydroxymuconate <=> 4-Oxalocrotonate | cytosol | 5.3.2.6 | RAHAQ2_RS00655 or RAHAQ2_RS19995 | -
4-carboxymuconolactone decarboxylase | 2-Carboxy-2,5-dihydro-5-oxofuran-2-acetate + proton => 5-Oxo-4,5-dihydrofuran-2-acetate + Carbon dioxide | cytosol | 4.1.1.44 | RAHAQ2_RS05990 or RAHAQ2_RS13205 | -
3-oxoadipate enol-lactone hydrolase | 5-Oxo-4,5-dihydrofuran-2-acetate + Water => 3-Oxoadipate + proton | cytosol | 3.1.1.24 | RAHAQ2_RS09235 | -
muconate cycloisomerase | cis,cis-Muconate + proton <=> mucolactone | cytosol | 5.5.1.1 | RAHAQ2_RS12085 | -